Wybutosine-tRNA(Phe) biosynthesis in Symbiodinium microadriaticum

Class: tRNA modification. Proteins placed by automatic annotation (unreviewed entries).

Member: tRNA 4-demethylwyosine synthase (AdoMet-dependent) (EC 4.1.3.44). Genes: TYW1 (AK812_SmicGene20813, A0A1Q9DNY1)
  N(1)-methylguanosine(37) in tRNA(Phe) + pyruvate + S-adenosyl-L-methionine = 4-demethylwyosine(37) in tRNA(Phe) + 5'-deoxyadenosine + L-methionine + CO2 + H2O [RHEA:36347]
Other members. Genes: rsmB (AK812_SmicGene35818, A0A1Q9CKM2)
